CoA synthesis in Dialister succinatiphilus YIT 11850
Subsystem of AGORA2 Dialister succinatiphilus YIT 11850, a genome-scale metabolic model of Dialister succinatiphilus YIT 11850, version 2.01. It holds 11 reactions and 9 genes.

reaction | equation | compartment | EC | gene rule | PMID
2 dehydropantoate formaldehyde lyase 3 methyl 2 oxobutanoate forming | 2-Dehydropantoate <-> 3-methyl-2-oxobutanoate + formaldehyde | cytosol | - | g.27482.CDS.1159 | -
acyl-carrier protein synthase | apoprotein + CoA -> acyl carrier protein + H+ + adenosine 3,5-bismonophosphate(4-) | cytosol | 2.7.8.7 | g.27482.CDS.68 | -
2-dehydropantoate 2-reductase | 2-Dehydropantoate + H+ + NADPH -> NADP+ + (R)-Pantoate | cytosol | 1.1.1.169 | 742743.3.33.peg | -
pantothenate synthase | beta-alanine + ATP + (R)-Pantoate -> AMP + H+ + (R)-Pantothenate + Diphosphate | cytosol | 6.3.2.1 | 742743.3.1578.peg | -
Pantothenate Kinase | ATP + (R)-Pantothenate -> D-4-Phosphopantothenate + ADP + H+ | cytosol | 2.7.1.33 | 742743.3.836_9.peg | -
Phosphopantothenate-Cysteine Ligase | D-4-Phosphopantothenate + ATP + L-cysteine -> N-((R)-4-Phosphopantothenoyl)-L-cysteine + AMP + H+ + Diphosphate | cytosol | 6.3.2.-, 6.3.2.5 | 742743.3.peg.538 | -
Phosphopantothenoylcysteine Decarboxylase | N-((R)-4-Phosphopantothenoyl)-L-cysteine + H+ -> CO2 + Pantetheine 4-phosphate | cytosol | 4.1.1.36 | 742743.3.538.peg | -
Phosphopantetheine Adenylyltransferase (Ec 2.7.7.3) | ATP + H+ + Pantetheine 4-phosphate -> Dephospho-CoA + Diphosphate | cytosol | - | 742743.3.1635_15.peg | -
Dephospho Coenzyme A Kinase | ATP + Dephospho-CoA -> ADP + CoA + H+ | cytosol | 2.7.1.24 | 742743.3.29_12.peg | -
ATP:Pantothenate 4-Phosphotransferase | ATP + pantetheine <-> ADP + H+ + Pantetheine 4-phosphate | cytosol | 2.7.1.33 | 742743.3.836_9.peg | -
(R)-4-Phosphopantothenate:L-Cysteine Ligase Ec:6.3.2.5 | D-4-Phosphopantothenate + CTP + L-cysteine -> N-((R)-4-Phosphopantothenoyl)-L-cysteine + CMP + H+ + Diphosphate | cytosol | 6.3.2.5 | 742743.3.538.peg | -